2686091.3 (emmamglass/ProbioticsAndWomensHealth): Tryptophan metabolism
Organism: Virgibacillus ihumii
18 reactions and 31 genes.
The model file names no subsystems; reactions are grouped by the subsystem or pathway that their identifiers have in BiGG, VMH, KEGG or MetaCyc, so a group may be only a fragment of its pathway.
Gene identifiers with a prefix, such as nbv:T478_1476, appear to be sequence matches in KEGG and can belong to other species.

- 5-Hydroxy-N-formylkynurenine + H2O <-> 5-Hydroxykynurenine + Formate + H+ in the cytosol. Aryl-formylamine amidohydrolase (EC 3.5.1.9), encoded by nbv:T478_1476 or lao:AOX59_10510.
- N-Formylkynurenine + H2O <-> Formate + L-Kynurenine + H+ in the cytosol. Arylformamidase (EC 3.5.1.9), encoded by nbv:T478_1476 or lao:AOX59_10510.
- Formylanthranilate + H2O <-> Anthranilate + Formate + H+ in the cytosol. N-Formylanthranilate amidohydrolase (EC 3.5.1.9), encoded by nbv:T478_1476 or lao:AOX59_10510.
- O2 + Anthranilate + FADH2 -> H2O + FAD + 3-Hydroxyanthranilate in the cytosol. Anthranilate,Fad:Oxygen Oxidoreductase (3-Hydroxylating) (EC 1.14.14.8), encoded by baco:OXB_0115 or bfd:NCTC4823_00782 or rue:DT065_13750.
- 2 3-Hydroxyanthranilate + 4 O2 -> 2 O2- + Cinnavalininate + 2 H2O2 + 2 H+ in the cytosol. Hydorogen-peroxide:hydrogen-peroxide oxidoreductase (EC 1.11.1.21, 1.11.1.6), encoded by spae:E2C16_15355 or vil:CFK37_03130 or rsa:RSal33209_0845 or vir:X953_02085 or vhl:BME96_17570.
- O2 + 3-Hydroxyanthranilate -> 2-Amino-3-carboxymuconate semialdehyde in the cytosol. 3-Hydroxyanthranilate:oxygen 3,4-oxidoreductase (decyclizing) (EC 1.13.11.6), encoded by rue:DT065_13760.
- H+ + 2-Amino-3-carboxymuconate semialdehyde -> 2-Aminomuconate semialdehyde + CO2 in the cytosol. 2-Amino-3-carboxymuconate semialdehyde carboxy-lyase (EC 4.1.1.45), encoded by bfd:NCTC4823_00788 or lao:AOX59_08260.
- 2-Aminomuconate semialdehyde + H2O + NAD <-> NADH + 2 H+ + o-Aminomuconate in the cytosol. 2-Aminomuconate semialdehyde:NAD+ 6-oxidoreductase (EC 1.2.1.32), encoded by ocn:CUC15_03665 or bmyc:DJ92_4635.
- o-Aminomuconate + H2O -> 4-Oxalocrotonate + NH3 in the cytosol. 2-Aminomuconate Aminohydrolase (EC 3.5.99.5), encoded by cov:EKO29_05095 or kqi:F1D05_11670 or sufl:FIL70_14010.
- L-Kynurenine + H2O -> L-Alanine + H+ + Anthranilate in the cytosol. L-Kynurenine hydrolase (EC 3.7.1.3), encoded by lao:AOX59_10505.
- 3-Indoleacetonitrile + 2 H2O <-> Indoleacetate + NH3 in the cytosol. 3-Indoleacetonitrile aminohydrolase (EC 3.5.5.1), encoded by bsaf:BSL056_09820.
- Indoleacetaldehyde + H2O + NAD <-> NADH + 2 H+ + Indoleacetate in the cytosol. Indole-3-acetaldehyde:NAD+ oxidoreductase (EC 1.2.1.3), encoded by vil:CFK37_09310 or bha:BH0203 or lao:AOX59_13580 or lao:AOX59_17315 or hhd:HBHAL_2984.
- 5-Hydroxyindoleacetaldehyde + H2O + NAD <-> 5-Hydroxyindoleacetate + NADH + 2 H+ in the cytosol. 5-Hydroxyindoleacetaldehyde:NAD+ oxidoreductase (EC 1.2.1.3), encoded by vil:CFK37_09310 or bha:BH0203 or lao:AOX59_13580 or lao:AOX59_17315 or hhd:HBHAL_2984.
- Indole-3-acetamide + H2O -> NH3 + Indoleacetate in the cytosol. Indole Acetamide Hydrolase (EC 3.5.1.4), encoded by lagg:B0E33_10030 or ocn:CUC15_03800 or vne:CFK40_20435 or fbt:D770_25305.
- NAD + CoA + 2-Oxoadipate <-> Glutaryl-CoA + NADH + CO2 in the cytosol. 2-Oxoadipate Dehydrogenase Complex (EC 1.2.4.2, 1.8.1.4, 2.3.1.61), encoded by vil:CFK37_01245.
- O2 + L-Tryptophan -> N-Formylkynurenine in the cytosol. L-tryptophan:oxygen 2,3-oxidoreductase (decyclizing) (EC 1.13.11.11, 1.13.11.52), encoded by lao:AOX59_10515.
- H2O + N-Formylkynurenine -> L-Alanine + H+ + Formylanthranilate in the cytosol. Formylkynurenine hydrolase (EC 3.7.1.3), encoded by lao:AOX59_10505.
- 3-Hydroxy-L-kynurenine + H2O -> L-Alanine + H+ + 3-Hydroxyanthranilate in the cytosol. 3-Hydroxy-L-kynurenine hydrolase (EC 3.7.1.3), encoded by lao:AOX59_10505.